Valine, leucine and isoleucine biosynthesis - Pseudodesulfovibrio indicus
KEGG pathway dej00290
Organism: Pseudodesulfovibrio indicus (Prokaryotes > Bacteria > Thermodesulfobacteriota > Pseudodesulfovibrio)
Derived from the reference map by orthology, which does not show that the pathway is active here.
Only part of this genome's gene assignments is listed here.
Class: Metabolism > Amino acid metabolism

Leucine biosynthesis, 2-oxoisovalerate => 2-oxoisocaproate (module M00432, complete in this genome):
(1) 3-Methyl-2-oxobutanoic acid + Acetyl-CoA => alpha-Isopropylmalate. Reaction R01213.
(2) alpha-Isopropylmalate <=> (2R,3S)-3-Isopropylmalate. alpha-Isopropylmalate <=> 2-Isopropylmaleate + H2O (R03968, EC 4.2.1.33). Catalysed by 3-isopropylmalate/(R)-2-methylmalate dehydratase small subunit: leuD (AWY79_10780). Then: (2R,3S)-3-Isopropylmalate <=> 2-Isopropylmaleate + H2O (R04001, EC 4.2.1.33). Catalysed by 3-isopropylmalate/(R)-2-methylmalate dehydratase small subunit: leuD.
(3) (2R,3S)-3-Isopropylmalate => 4-Methyl-2-oxopentanoate. Reaction R04426 then R01652.

Further reactions:
- Pyruvate => (S)-2-Acetolactate. (S)-2-Acetolactate + CO2 <=> 2 Pyruvate (R00226, EC 2.2.1.6). Catalysed by acetolactate synthase I/II/III large subunit: AWY79_12390, AWY79_12845; acetolactate synthase I/III small subunit: AWY79_03150, AWY79_12385, AWY79_12840.
- 3-Methyl-2-oxobutanoic acid => L-Valine. L-Valine + 2-Oxoglutarate <=> 3-Methyl-2-oxobutanoic acid + L-Glutamate (R01214, EC 2.6.1.42). Catalysed by branched-chain amino acid aminotransferase: AWY79_10825, AWY79_11485.
- 2-Oxobutanoate => (S)-2-Aceto-2-hydroxybutanoate. Pyruvate + 2-Oxobutanoate <=> (S)-2-Aceto-2-hydroxybutanoate + CO2 (R08648, EC 2.2.1.6). Catalysed by acetolactate synthase I/II/III large subunit: AWY79_12390, AWY79_12845; acetolactate synthase I/III small subunit: AWY79_03150, AWY79_12385, AWY79_12840.
- (S)-3-Methyl-2-oxopentanoic acid => L-Isoleucine. L-Isoleucine + 2-Oxoglutarate <=> (S)-3-Methyl-2-oxopentanoic acid + L-Glutamate (R02199, EC 2.6.1.42). Catalysed by branched-chain amino acid aminotransferase: AWY79_10825, AWY79_11485.
- (R)-2-Methylmalate => 2-Methylmaleate. (R)-2-Methylmalate <=> 2-Methylmaleate + H2O (R03896, EC 4.2.1.35). Catalysed by 3-isopropylmalate/(R)-2-methylmalate dehydratase small subunit: leuD.
- 2-Methylmaleate => D-erythro-3-Methylmalate. 2-Methylmaleate + H2O <=> D-erythro-3-Methylmalate (R03898, EC 4.2.1.35). Catalysed by 3-isopropylmalate/(R)-2-methylmalate dehydratase small subunit: leuD.
- L-Leucine <=> 4-Methyl-2-oxopentanoate. L-Leucine + 2-Oxoglutarate <=> 4-Methyl-2-oxopentanoate + L-Glutamate (R01090, EC 2.6.1.42). Catalysed by branched-chain amino acid aminotransferase: AWY79_10825, AWY79_11485.

Modules complete in this genome:
- Valine/isoleucine biosynthesis, pyruvate => valine / 2-oxobutanoate => isoleucine (M00019)
- Leucine biosynthesis, 2-oxoisovalerate => 2-oxoisocaproate (M00432)
